Molybdopterin biosynthesis in Heyndrickxia coagulans DSM 1 ATCC 7050

Genome GCF_000832905.1 (Bacilli); 11 of 12 orthologous groups present.

- ModA, ABC-type molybdate transport system, periplasmic component (COG0725): BF29_RS05485 (WP_029141441.1, 262 aa)
- ModB, ABC-type molybdate transport system, permease component (COG4149): BF29_RS05480 (WP_029141440.1, 239 aa)
- MoaA, GTP 3',8-cyclase MoaA (COG2896; EC 4.1.99.22): BF29_RS05465 (WP_280136693.1, 333 aa)
- MoaC, Molybdenum cofactor biosynthesis enzyme MoaC (COG0315; EC 4.6.1.17): BF29_RS05430 (WP_029141434.1, 162 aa)
- MoaE, Molybdopterin synthase catalytic subunit MoaE (COG0314; EC 2.8.1.12): BF29_RS05440 (WP_013859964.1, 151 aa)
- MoaD, Molybdopterin synthase sulfur carrier subunit MoaD (COG1977; EC 2.8.1.12): BF29_RS05435 (WP_013859963.1, 76 aa)
- MobA, Molybdopterin-guanine dinucleotide biosynthesis protein A (COG0746; EC 2.7.7.77): BF29_RS05455 (WP_013859967.1, 226 aa)
- MobB, Molybdopterin-guanine dinucleotide biosynthesis adapter protein (COG1763): BF29_RS05445 (WP_029141435.1, 160 aa)
- ThiF, Molybdopterin biosynthesis adenylyltransferase (COG0476; EC 2.7.7.80): BF29_RS05425 (WP_019720705.1, 333 aa)
- MoeA, Molybdopterin Mo-transferase (COG0303; EC 2.10.1.1): BF29_RS05450 (WP_035176064.1, 430 aa)
- MoaB, Molybdopterin adenylyltransferase MoaB/MogA (COG0521; EC 2.7.7.75): BF29_RS05460 (WP_013859968.1, 166 aa)
Not found in this genome: ModC (COG4148)
